Path2Models BMID000000141859: Geraniol degradation
Organism: Malassezia globosa (strain ATCC MYA-4612 / CBS 7966)
4 reactions and 3 genes.
The model assigns no subsystems; reactions are grouped by the KEGG pathway of their KEGG reaction, so a group may be only a fragment of its pathway. Arrows are two-way because the pipeline did not curate directions.

1. 7-methyl-3-oxo-6-octenoyl-CoA:acetyl-CoA C-acyltransferase (MNXR60653_i), EC 2.3.1.-, 2.3.1.16
   CoA + 7-methyl-3-oxooct-6-enoyl-CoA OK ⇌ acetyl-CoA(4-) + 5-methylhex-4-enoyl-CoA  (intracellular)
   Genes: MGL_3510

2. R08092 (MNXR60654_i), EC 1.3.99.-
   FADH2 + (2E)-5-methylhexa-2,4-dienoyl-CoA ⇌ 5-methylhex-4-enoyl-CoA + FAD  (intracellular)
   Genes: MGL_1396

3. 3-methylcrotonyl-CoA:acetyl-CoA C-acyltransferase (MNXR17834_i), EC 2.3.1.16
   CoA + 5-methyl-3-oxo-4-hexenoyl-CoA ⇌ acetyl-CoA(4-) + 3-methylbut-2-enoyl-CoA  (intracellular)
   Genes: MGL_3510

4. 3-hydroxy-5-methylhex-4-enoyl-CoA:NAD+ oxidoreductase (MNXR17833_i), EC 1.1.1.35
   H(+) + NADH(2-) + 5-methyl-3-oxo-4-hexenoyl-CoA ⇌ 3-hydroxy-5-methylhex-4-enoyl-CoA + NAD(+)  (intracellular)
   Genes: MGL_2947

Genes: MGL_3510, MGL_1396, MGL_2947